Lanosterol biosynthesis in Pneumocystis murina B123

Class: Terpene metabolism. Proteins placed by automatic annotation (unreviewed entries).

Sub-pathway: lanosterol from farnesyl diphosphate
Step 1 of 3: squalene synthase (EC 2.5.1.21). Genes: PNEG_00587 (M7PKK1)
  2 (2E,6E)-farnesyl diphosphate + NADPH + H(+) = squalene + 2 diphosphate + NADP(+) [RHEA:32295]
  2 (2E,6E)-farnesyl diphosphate + NADH + H(+) = squalene + 2 diphosphate + NAD(+) [RHEA:32299]
Step 2 of 3: squalene monooxygenase (EC 1.14.14.17). Genes: PNEG_01766 (M7P807)
  squalene + reduced [NADPH--hemoprotein reductase] + O2 = (S)-2,3-epoxysqualene + oxidized [NADPH--hemoprotein reductase] + H2O + H(+) [RHEA:25282]
